Coenzyme A biosynthesis in Loigolactobacillus rennini DSM 20253

Class: Cofactor biosynthesis. Proteins placed by automatic annotation (unreviewed entries).

Sub-pathway: CoA from (R)-pantothenate
Step 1 of 5: pantothenate kinase (EC 2.7.1.33). Genes: coaA (FC24_GL001639, A0A0R2CZG6)
  (R)-pantothenate + ATP = (R)-4'-phosphopantothenate + ADP + H(+) [RHEA:16373]
Step 3 of 5: phosphopantothenoylcysteine decarboxylase (EC 4.1.1.36); phosphopantothenate--cysteine ligase (CTP) (EC 6.3.2.5). Genes: coaBC (FC24_GL000059, A0A0R2DHJ8)
  N-[(R)-4-phosphopantothenoyl]-L-cysteine + H(+) = (R)-4'-phosphopantetheine + CO2 [RHEA:16793]
  (R)-4'-phosphopantothenate + L-cysteine + CTP = N-[(R)-4-phosphopantothenoyl]-L-cysteine + CMP + diphosphate + H(+) [RHEA:19397]
Step 4 of 5: pantetheine-phosphate adenylyltransferase (EC 2.7.7.3). Genes: coaD (FC24_GL002178, A0A0R2D6Q7)
  (R)-4'-phosphopantetheine + ATP + H(+) = 3'-dephospho-CoA + diphosphate [RHEA:19801]
Step 5 of 5: dephospho-CoA kinase (EC 2.7.1.24). Genes: coaE (FC24_GL000686, A0A0R2CQ27)
  3'-dephospho-CoA + ATP = ADP + CoA + H(+) [RHEA:18245]
